MapMan bin: Protein modification > phosphorylation > CMGC protein kinase superfamily > protein kinase (SRPK)
Species: Glycine max
Database: MapMan bin assignment (MapMan store resource 533)
Identifier: 18.4.3.5
Parent bin: Protein modification > phosphorylation > CMGC protein kinase superfamily

Genes assigned to this bin (9):
- LOC100784192 (serine/threonine-protein kinase SRPK2-like protein)
- LOC100809984 (SRSF protein kinase 3)
- LOC100790060 (SRSF protein kinase 3)
- LOC100791829 (SRSF protein kinase 2)
- LOC100810777 (serine/threonine-protein kinase SRPK)
- LOC100803070 (serine/threonine-protein kinase spk-1)
- LOC100814976 (probable serine/threonine-protein kinase sky1)
- LOC100793851 (SRSF protein kinase 1)
- LOC100811724 (probable serine/threonine-protein kinase sky1)
